Heme O biosynthesis in Lutibacter profundi

Class: Porphyrin-containing compound metabolism. Proteins placed by automatic annotation (unreviewed entries).

Sub-pathway: heme O from protoheme
Step 1 of 1: heme o synthase (EC 2.5.1.141). Genes: ctaB (Lupro_07050, A0A120IEA0)
  heme b + (2E,6E)-farnesyl diphosphate + H2O = Fe(II)-heme o + diphosphate [RHEA:28070]
